Organism: Drosophila mauritiana. Proteins placed by automatic annotation (unreviewed entries).

Sub-pathway: S-adenosyl-L-methionine from L-methionine
Step 1 of 1: methionine adenosyltransferase (EC 2.5.1.6). Genes: LOC117144809 (A0A6P8KAQ3)
  L-methionine + ATP + H2O = S-adenosyl-L-methionine + phosphate + diphosphate [RHEA:21080]

Pathway: S-adenosyl-L-methionine biosynthesis (amino-acid biosynthesis) in Drosophila mauritiana.
